Organism: Panicum virgatum
Source: PlantRegMap
Method: promoter motif matches that lie in conserved elements or pass the FunTFBS conservation filter

Targets with a functional binding site (FunTFBS) (141):
Pavir.1KG004000, Pavir.1KG024100, Pavir.1KG027100, Pavir.1KG027200, Pavir.1KG111300, Pavir.1KG187300, Pavir.1KG257300, Pavir.1KG262300, Pavir.1KG324700, Pavir.1KG350800, Pavir.1KG405200, Pavir.1KG515200, Pavir.1KG539400, Pavir.1NG085000, Pavir.1NG113800, Pavir.1NG228300, Pavir.1NG253000, Pavir.1NG391300, Pavir.1NG417600, Pavir.2KG011600, Pavir.2KG038300, Pavir.2KG039400, Pavir.2KG058400, Pavir.2KG155600, Pavir.2KG274100,
Pavir.2KG335300, Pavir.2KG494500, Pavir.2NG024000, Pavir.2NG038800, Pavir.2NG044600, Pavir.2NG179700, Pavir.2NG327100, Pavir.2NG412800, Pavir.2NG615200, Pavir.3KG002500, Pavir.3KG095800, Pavir.3KG138000, Pavir.3KG142100, Pavir.3KG154400, Pavir.3KG154500, Pavir.3KG218400, Pavir.3KG289200, Pavir.3KG307400, Pavir.3KG426500, Pavir.3NG038500, Pavir.3NG044400, Pavir.3NG083800, Pavir.3NG189800, Pavir.3NG240600, Pavir.3NG287600,
Pavir.3NG305000, Pavir.4KG056800, Pavir.4KG056900, Pavir.4KG269700, Pavir.4KG358400, Pavir.4NG011300, Pavir.4NG054700, Pavir.4NG203800, Pavir.4NG233300, Pavir.5KG005900, Pavir.5KG045400, Pavir.5KG088900, Pavir.5KG195100, Pavir.5KG253700, Pavir.5KG272200, Pavir.5KG327600, Pavir.5KG340500, Pavir.5KG492300, Pavir.5KG561500, Pavir.5KG668000, Pavir.5KG748700, Pavir.5NG163700, Pavir.5NG242600, Pavir.5NG409600, Pavir.5NG429100,
Pavir.5NG429200, Pavir.5NG464400, Pavir.5NG472200, Pavir.5NG491100, Pavir.6KG067600, Pavir.6KG298400, Pavir.6KG339500, Pavir.6KG407300, Pavir.6NG008100, Pavir.6NG022600, Pavir.6NG030100, Pavir.6NG056300, Pavir.6NG058600, Pavir.6NG063400, Pavir.6NG253900, Pavir.7KG143200, Pavir.7KG153800, Pavir.7KG206100, Pavir.7KG265900, Pavir.7NG054500, Pavir.7NG136700, Pavir.7NG148600, Pavir.7NG209800, Pavir.7NG403900, Pavir.7NG433800,
Pavir.8KG069000, Pavir.8KG213900, Pavir.8KG296400, Pavir.8KG299100, Pavir.8KG373900, Pavir.8NG093300, Pavir.8NG265000, Pavir.9KG010900, Pavir.9KG102300, Pavir.9KG110900, Pavir.9KG157000, Pavir.9KG162300, Pavir.9KG507300, Pavir.9KG533800, Pavir.9KG555000, Pavir.9KG640700, Pavir.9NG023200, Pavir.9NG117100, Pavir.9NG124500, Pavir.9NG143000, Pavir.9NG235700, Pavir.9NG260600, Pavir.9NG265000, Pavir.9NG327000, Pavir.9NG443400,
Pavir.9NG448400, Pavir.9NG479200, Pavir.9NG535500, Pavir.9NG550900, Pavir.9NG610900, Pavir.9NG699400, Pavir.9NG724300, Pavir.9NG733800, Pavir.9NG767100, Pavir.9NG771700, Pavir.9NG828600, Pavir.J048200, Pavir.J252600, Pavir.J322100, Pavir.J446800, Pavir.J457800

Targets with a motif in a conserved element (155):
Pavir.1KG053700 Pavir.1KG078000 Pavir.1KG097900 Pavir.1KG098200 Pavir.1KG185000 Pavir.1KG263800 Pavir.1KG323500 Pavir.1KG327000 Pavir.1KG335200 Pavir.1KG454400 Pavir.1KG469200 Pavir.1KG506300 Pavir.1KG549600 Pavir.1NG081500 Pavir.1NG220200 Pavir.1NG404300 Pavir.2KG169800 Pavir.2KG191400 Pavir.2KG196900 Pavir.2KG215700 Pavir.2KG353700 Pavir.2KG389200 Pavir.2KG508700 Pavir.2KG526700 Pavir.2KG579000
Pavir.2KG584100 Pavir.2KG584300 Pavir.2KG592600 Pavir.2NG048200 Pavir.2NG053300 Pavir.2NG167800 Pavir.2NG195100 Pavir.2NG196300 Pavir.2NG198300 Pavir.2NG270100 Pavir.2NG377600 Pavir.2NG388000 Pavir.2NG511400 Pavir.2NG540900 Pavir.2NG546400 Pavir.2NG559500 Pavir.2NG560500 Pavir.2NG599400 Pavir.2NG633100 Pavir.3KG231500 Pavir.3KG351300 Pavir.3KG361200 Pavir.3KG401900 Pavir.3KG468600 Pavir.3KG497000
Pavir.3KG499400 Pavir.3NG075900 Pavir.3NG096900 Pavir.3NG211400 Pavir.3NG240900 Pavir.3NG254300 Pavir.4KG030400 Pavir.4KG078500 Pavir.4KG157200 Pavir.4KG186800 Pavir.4KG188500 Pavir.4KG214500 Pavir.4KG214900 Pavir.4KG381100 Pavir.4KG394900 Pavir.4NG060100 Pavir.4NG077500 Pavir.4NG102300 Pavir.4NG169700 Pavir.4NG171400 Pavir.4NG196900 Pavir.4NG234700 Pavir.4NG272700 Pavir.5KG044700 Pavir.5KG303800
Pavir.5KG329800 Pavir.5KG418100 Pavir.5KG566200 Pavir.5KG603900 Pavir.5KG626500 Pavir.5KG739000 Pavir.5KG761000 Pavir.5NG036900 Pavir.5NG083900 Pavir.5NG135600 Pavir.5NG141100 Pavir.5NG231100 Pavir.5NG258400 Pavir.5NG414500 Pavir.5NG480800 Pavir.5NG540600 Pavir.5NG642300 Pavir.6KG014200 Pavir.6KG025700 Pavir.6KG039800 Pavir.6KG040400 Pavir.6KG059500 Pavir.6KG113100 Pavir.6KG119100 Pavir.6KG204100
Pavir.6KG216900 Pavir.6KG227100 Pavir.6KG395000 Pavir.6NG038600 Pavir.6NG069600 Pavir.6NG322100 Pavir.7KG006600 Pavir.7KG118200 Pavir.7KG145400 Pavir.7KG270700 Pavir.7KG282200 Pavir.7KG287500 Pavir.7KG338100 Pavir.7NG079100 Pavir.7NG080800 Pavir.7NG087900 Pavir.7NG131100 Pavir.7NG143700 Pavir.7NG275300 Pavir.7NG304700 Pavir.7NG384200 Pavir.7NG447600 Pavir.8KG033300 Pavir.8KG119600 Pavir.8KG133800
Pavir.8KG195000 Pavir.8KG353000 Pavir.8NG013600 Pavir.8NG024200 Pavir.8NG093200 Pavir.8NG236700 Pavir.9KG178500 Pavir.9KG247300 Pavir.9KG295700 Pavir.9KG393900 Pavir.9KG463900 Pavir.9KG495400 Pavir.9KG568300 Pavir.9KG591800 Pavir.9NG067200 Pavir.9NG267000 Pavir.9NG270900 Pavir.9NG275800 Pavir.9NG294900 Pavir.9NG302700 Pavir.9NG327700 Pavir.9NG353700 Pavir.9NG537500 Pavir.9NG566300 Pavir.9NG643900
Pavir.9NG821100 Pavir.J037900 Pavir.J155500 Pavir.J577800 Pavir.J608800

Regulon: Pavir.9KG090800 targets
